Histidine biosynthesis in Rhodoplanes Z2-YC6860

Genome GCF_001579845.1 (Alphaproteobacteria); 10 of 11 orthologous groups present.

- PrsA, Phosphoribosylpyrophosphate synthetase (COG0462; EC 2.7.6.1): RHPLAN_RS00255 (WP_068012859.1, 303 aa), RHPLAN_RS07955 (WP_068030802.1, 317 aa)
- HisG, ATP phosphoribosyltransferase (COG0040; EC 2.4.2.17): RHPLAN_RS08420 (WP_068015917.1, 325 aa)
- HisI2, Phosphoribosyl-ATP pyrophosphohydrolase (COG0140; EC 3.6.1.31): RHPLAN_RS01395 (WP_068013206.1, 107 aa), RHPLAN_RS32830 (WP_068027630.1, 130 aa)
- HisI1, Phosphoribosyl-AMP cyclohydrolase (COG0139; EC 3.5.4.19): RHPLAN_RS23125 (WP_068022540.1, 146 aa)
- HisA, Phosphoribosylformimino-5-aminoimidazole carboxamide ribonucleotide (ProFAR) isomerase (COG0106; EC 5.3.1.16): RHPLAN_RS01375 (WP_068013200.1, 244 aa)
- HisF, Imidazole glycerol-phosphate, synthase subunit (COG0107; EC 4.3.2.10): RHPLAN_RS01385 (WP_068013204.1, 258 aa), RHPLAN_RS27270 (WP_068024827.1, 251 aa)
- HisH, Imidazole glycerol-phosphate synthase, glutamine amidotransferase subunit (COG0118; EC 4.3.2.10): RHPLAN_RS01370 (WP_068013198.1, 216 aa), RHPLAN_RS27275 (WP_068024829.1, 212 aa)
- HisB2, Imidazole glycerol-phosphate dehydratase (COG0131; EC 4.2.1.19): RHPLAN_RS01360 (WP_084244133.1, 220 aa)
- HisB1/GmhB, Histidinol phosphatase, HAD superfamily (COG0241; EC 3.1.3.15): RHPLAN_RS27425 (WP_068024912.1, 177 aa)
- HisD, Histidinol dehydrogenase (COG0141; EC 1.1.1.23): RHPLAN_RS32410 (WP_068027415.1, 435 aa), RHPLAN_RS34050 (WP_068032278.1, 431 aa)
Not found in this genome: HIS2 (COG1387)
